# Propanoate metabolism - Serratia ficaria
KEGG pathway sfj00640
Organism: Serratia ficaria (Prokaryotes > Bacteria > Enterobacteria > Serratia)
Projected from a reference pathway through KEGG orthologs, so not all of it need apply to this organism.
Class: Metabolism > Carbohydrate metabolism

Reactions
Propenoyl-CoA <=> 3-Hydroxypropionyl-CoA. 3-Hydroxypropionyl-CoA <=> Propenoyl-CoA + H2O (R03045, EC 4.2.1.17). Catalysed by enoyl-CoA hydratase: echA8_1 (SAMEA4384070_3127); 3-hydroxyacyl-CoA dehydrogenase / enoyl-CoA hydratase / 3-hydroxybutyryl-CoA epimerase: fadJ (SAMEA4384070_3495); 3-hydroxyacyl-CoA dehydrogenase / enoyl-CoA hydratase / 3-hydroxybutyryl-CoA epimerase / enoyl-CoA isomerase: fadB (SAMEA4384070_0235).
3-Oxopropanoate => Acetyl-CoA. 3-Oxopropanoate + CoA + NAD+ <=> Acetyl-CoA + CO2 + NADH + H+ (R00705, EC 1.2.1.18, 1.2.1.27). Catalysed by malonate-semialdehyde dehydrogenase (acetylating) / methylmalonate-semialdehyde dehydrogenase: mmsA_2 (SAMEA4384070_4621), mmsA_1 (SAMEA4384070_0636).
3-Oxopropanoate => Acetyl-CoA. 3-Oxopropanoate + CoA + NADP+ <=> Acetyl-CoA + CO2 + NADPH + H+ (R00706, EC 1.2.1.18). Catalysed by malonate-semialdehyde dehydrogenase (acetylating) / methylmalonate-semialdehyde dehydrogenase: mmsA_2, mmsA_1.
Oxaloacetate + Propanoyl-CoA <=> 2-Methylcitrate. 2-Methylcitrate + CoA <=> Propanoyl-CoA + Oxaloacetate + H2O (R00931, EC 2.3.3.5). Catalysed by 2-methylcitrate synthase: prpC (SAMEA4384070_1514).
2-Methylcitrate => (Z)-But-2-ene-1,2,3-tricarboxylate. 2-Methylcitrate <=> (Z)-But-2-ene-1,2,3-tricarboxylate + H2O (R04424, EC 4.2.1.79). Catalysed by 2-methylcitrate dehydratase: prpD (SAMEA4384070_1515).
(Z)-But-2-ene-1,2,3-tricarboxylate <=> (2S,3R)-3-Hydroxybutane-1,2,3-tricarboxylate. (2S,3R)-3-Hydroxybutane-1,2,3-tricarboxylate <=> (Z)-But-2-ene-1,2,3-tricarboxylate + H2O (R04425, EC 4.2.1.99). Catalysed by aconitate hydratase 2 / 2-methylisocitrate dehydratase: acnB (SAMEA4384070_4124).
(2S,3R)-3-Hydroxybutane-1,2,3-tricarboxylate <=> Succinate. (2S,3R)-3-Hydroxybutane-1,2,3-tricarboxylate <=> Pyruvate + Succinate (R00409, EC 4.1.3.30). Catalysed by methylisocitrate lyase: prpB (SAMEA4384070_1513).
Propanoyl-CoA <=> Propionyladenylate. Propionyladenylate + CoA <=> AMP + Propanoyl-CoA (R00926, EC 6.2.1.1). Catalysed by acetyl-CoA synthetase: acs (SAMEA4384070_0292).
Propionyladenylate <=> Propanoate. ATP + Propanoate <=> Diphosphate + Propionyladenylate (R01354, EC 6.2.1.1). Catalysed by acetyl-CoA synthetase: acs.
Propanoyl phosphate <=> Propanoyl-CoA. Propanoyl-CoA + Orthophosphate <=> Propanoyl phosphate + CoA (R00921, EC 2.3.1.8). Catalysed by phosphate acetyltransferase: pta (SAMEA4384070_3433).
2-Oxobutanoate <=> Propanoyl-CoA. 2-Oxobutanoate + CoA <=> Propanoyl-CoA + Formate (R06987, EC 2.3.1.54). Catalysed by formate C-acetyltransferase: pflB (SAMEA4384070_1741).
Enzyme N6-(dihydrolipoyl)lysine => Enzyme N6-(lipoyl)lysine. Enzyme N6-(dihydrolipoyl)lysine + NAD+ <=> Enzyme N6-(lipoyl)lysine + NADH + H+ (R07618, EC 1.8.1.4). Catalysed by dihydrolipoyl dehydrogenase: lpd (SAMEA4384070_4711), lpdA (SAMEA4384070_4125).
Propanoate <=> Propanoyl phosphate. ATP + Propanoate <=> ADP + Propanoyl phosphate (R01353, EC 2.7.2.1). Catalysed by acetate kinase: ackA (SAMEA4384070_3432).
Propenoyl-CoA => Propanoyl-CoA. Propanoyl-CoA + NADP+ <=> Propenoyl-CoA + NADPH + H+ (R00919, EC 1.3.1.-). Catalysed by acrylyl-CoA reductase (NADPH): yhdH (SAMEA4384070_4376).
3-Oxopropanoate <=> beta-Alanine. L-Alanine + 3-Oxopropanoate <=> Pyruvate + beta-Alanine (R00907, EC 2.6.1.18). Catalysed by beta-alanine--pyruvate transaminase: SAMEA4384070_0637.
beta-Alanine <=> 3-Oxopropanoate. beta-Alanine + 2-Oxoglutarate <=> 3-Oxopropanoate + L-Glutamate (R00908, EC 2.6.1.19). Catalysed by 4-aminobutyrate aminotransferase: puuE (SAMEA4384070_4272).
Acetyl-CoA => Malonyl-CoA. ATP + Acetyl-CoA + HCO3- <=> ADP + Orthophosphate + Malonyl-CoA (R00742, EC 6.4.1.2). Catalysed by acetyl-CoA carboxylase, biotin carboxylase subunit: accC (SAMEA4384070_4381); acetyl-CoA carboxylase carboxyl transferase subunit alpha: accA (SAMEA4384070_3888); acetyl-CoA carboxylase carboxyl transferase subunit beta: accD (SAMEA4384070_3457); acetyl-CoA carboxylase biotin carboxyl carrier protein: accB (SAMEA4384070_4380).
(S)-Methylmalonate semialdehyde => Propanoyl-CoA. (S)-Methylmalonate semialdehyde + CoA + NAD+ <=> Propanoyl-CoA + CO2 + NADH + H+ (R00935, EC 1.2.1.27). Catalysed by malonate-semialdehyde dehydrogenase (acetylating) / methylmalonate-semialdehyde dehydrogenase: mmsA_2, mmsA_1.
Succinate <=> Succinyl-CoA. ATP + Succinate + CoA <=> ADP + Orthophosphate + Succinyl-CoA (R00405, EC 6.2.1.5). Catalysed by succinyl-CoA synthetase alpha subunit: sucD (SAMEA4384070_1320); succinyl-CoA synthetase beta subunit: sucC (SAMEA4384070_1319).
Glycerone phosphate => Methylglyoxal. Glycerone phosphate <=> Methylglyoxal + Orthophosphate (R01016, EC 4.2.3.3). Catalysed by methylglyoxal synthase: mgsA (SAMEA4384070_1798).
Methylglyoxal => Hydroxyacetone. Methylglyoxal + NADPH + H+ <=> Hydroxyacetone + NADP+ (R02528, EC 1.1.1.-). Catalysed by NADP-dependent alcohol dehydrogenase: yqhD (SAMEA4384070_4217).

Modules complete in this genome
Methylcitrate cycle (M00982)
